NADH dehydrogenase in Niastella koreensis GR20-10

Genome GCF_000246855.1 (Bacteroidota); 14 of 15 orthologous groups present.

- NuoB, NADH:ubiquinone oxidoreductase 20 kD subunit (chain B) or related Fe-S oxidoreductase (COG0377; EC 7.1.1.2): NIAKO_RS14590 (WP_014219214.1, 212 aa), NIAKO_RS34765 (WP_014223195.1, 192 aa), NIAKO_RS35490 (WP_014223339.1, 188 aa)
- NuoD, NADH:ubiquinone oxidoreductase 49 kD subunit (chain D) (COG0649; EC 7.1.1.2): NIAKO_RS14585 (WP_014219213.1, 582 aa), NIAKO_RS34775 (WP_014223197.1, 407 aa), NIAKO_RS35500 (WP_014223341.1, 378 aa)
- NuoK, NADH:ubiquinone oxidoreductase subunit 11 or 4L (chain K) (COG0713; EC 7.1.1.2): NIAKO_RS14550 (WP_014219206.1, 100 aa), NIAKO_RS34810 (WP_014223204.1, 109 aa), NIAKO_RS35520 (WP_014223345.1, 104 aa)
- NuoA, NADH:ubiquinone oxidoreductase subunit 3 (chain A) (COG0838; EC 7.1.1.2): NIAKO_RS14595 (WP_014219215.1, 140 aa), NIAKO_RS34760 (WP_014223193.1, 135 aa), NIAKO_RS35485 (WP_014223338.1, 116 aa)
- NuoJ, NADH:ubiquinone oxidoreductase subunit 6 (chain J) (COG0839; EC 7.1.1.2): NIAKO_RS14555 (WP_014219207.1, 198 aa), NIAKO_RS34805 (WP_014223203.1, 165 aa), NIAKO_RS35515 (WP_014223344.1, 204 aa)
- NuoC, NADH:ubiquinone oxidoreductase 27 kD subunit (chain C) (COG0852; EC 7.1.1.2): NIAKO_RS14585 (WP_014219213.1, 582 aa), NIAKO_RS34770 (WP_014223196.1, 167 aa), NIAKO_RS39260 (WP_014223340.1, 156 aa)
- NuoH, NADH:ubiquinone oxidoreductase subunit 1 (chain H) (COG1005; EC 7.1.1.2): NIAKO_RS34795 (WP_014223201.1, 355 aa), NIAKO_RS35505 (WP_014223342.1, 358 aa), NIAKO_RS38515 (WP_014219209.1, 320 aa)
- NuoN, NADH:ubiquinone oxidoreductase subunit 2 (chain N) (COG1007; EC 7.1.1.2): NIAKO_RS14535 (WP_014219203.1, 477 aa), NIAKO_RS34825 (WP_014223207.1, 461 aa), NIAKO_RS35535 (WP_014223348.1, 468 aa)
- NuoM, NADH:ubiquinone oxidoreductase subunit 4 (chain M) (COG1008; EC 7.1.1.2): NIAKO_RS14540 (WP_014219204.1, 491 aa), NIAKO_RS34820 (WP_014223206.1, 488 aa), NIAKO_RS35530 (WP_014223347.1, 487 aa)
- NuoL, Membrane H+-translocase/NADH:ubiquinone oxidoreductase subunit 5 (chain L)/Multisubunit Na+/H+ antiporter, MnhA subunit (COG1009; EC 7.1.1.2): NIAKO_RS14545 (WP_014219205.1, 627 aa), NIAKO_RS34815 (WP_014223205.1, 637 aa), NIAKO_RS35525 (WP_014223346.1, 641 aa)
- NuoG, NADH dehydrogenase/NADH:ubiquinone oxidoreductase 75 kD subunit (chain G) (COG1034; EC 7.1.1.2): NIAKO_RS14570 (WP_014219210.1, 901 aa), NIAKO_RS34790 (WP_041347651.1, 362 aa)
- NuoI, Formate hydrogenlyase subunit 6/NADH:ubiquinone oxidoreductase 23 kD subunit (chain I) (COG1143; EC 7.1.1.2): NIAKO_RS01570 (WP_014216629.1, 115 aa), NIAKO_RS34800 (WP_014223202.1, 180 aa), NIAKO_RS35510 (WP_014223343.1, 159 aa), NIAKO_RS38510 (WP_014219208.1, 171 aa)
- NuoF, NADH:ubiquinone oxidoreductase, NADH-binding 51 kD subunit (chain F) (COG1894; EC 7.1.1.2): NIAKO_RS14575 (WP_014219211.1, 424 aa), NIAKO_RS34785 (WP_014223199.1, 454 aa)
- NuoE, NADH:ubiquinone oxidoreductase 24 kD subunit (chain E) (COG1905; EC 7.1.1.2): NIAKO_RS14580 (WP_014219212.1, 181 aa), NIAKO_RS34780 (WP_014223198.1, 166 aa)
Not found in this genome: NDUFA12 (COG3761)
